Organism: Canis familiaris

Inferred computationally, by protein orthology, from the curated human pathway; names of forms and residue numbers follow that pathway's proteins.

Steps, following the curated links (steps without a link are placed after those that make their inputs):

(1) RAC1 GEFs activate RAC1
Inputs: RAC1:GDP [plasma membrane] + GTP [cytosol]
Outputs: RAC1:GTP [plasma membrane] + GDP [cytosol]
Enzyme or catalyst: RAC1 GEFs [cytosol], guanyl-nucleotide exchange factor activity
Where:
  RAC1:GDP = complex of RAC1, GDP
  RAC1:GTP = complex of RAC1, GTP
  RAC1 GEFs = any of DOCK3, FGD5, GNA13, PLEKHG6, PREX1, PREX2, RASGRF2, SWAP70, TIAM2, VAV1, VAV2, ABR, ALS2, ARHGEF4, ARHGEF5, ARHGEF6, ARHGEF7, ARHGEF10, ARHGEF11, ARHGEF15, ARHGEF19, ARHGEF25(1-580), ARHGEF39, BCR, DEF6, DOCK1, DOCK2, DOCK4, DOCK5, DOCK6, DOCK7, DOCK8, DOCK9, DOCK10, DOCK11, ECT2, FARP1, FARP2, KALRN, MCF2, MCF2L, NGEF, PLEKHG1, PLEKHG2, PLEKHG3, SOS1, SOS2, SPATA13, TIAM1, VAV3
Evidence (PubMed): 21613211, 11707441, 26887924, 23718289, 27555588, 8810315, 26129894, 18045877, 11912491, 15728722, 15485661, 11884391, 15023524, 7721814, 31871319, 23940355, 12665586, 11584276, 23255595, 16492808, 11961559, 11058585, 22475431, 21542010, 7753201, 17196961, 18426980, 15579468, 11704860, 14675773, 7479768, 16112081, 22734669, 10523675, 19713215, 12547822, 23209303, 9438849, 19605563, 32203420, 12432077, 22407364, 30853411, 25862245, 18838382, 22004470, 15897194, 29382922, 10559246, 17702745, 25428919, 10526156, 14512443, 16243036, 16473593, 17145773, 11007481, 9099726, 16968698, 18396277, 10523665, 23572525, 27145964, 14718541, 11085924, 18653540, 9659915, 15850391, 8994827, 20679435, 12351724, 8643598, 17214551, 27806292, 21989057, 10464238, 28196833, 8990121, 15033976, 15339924, 12096337, 25795300, 24859002, 29089502, 10579713, 15133129, 16896804, 23288169, 12546821, 11373293, 12923183, 9670022, 12221096, 12071859, 19934221, 15858067, 17599059, 15601624, 15107133
Leads to: step 6, step 4, step 2

(2) RAC1 translocates to the endoplasmic reticulum membrane
Inputs: RAC1:GTP [plasma membrane]
Outputs: RAC1:GTP [endoplasmic reticulum membrane]
Evidence (PubMed): 11149925
Leads to: step 3

(3) RAC1 binds effectors at the ER membrane
Inputs: RAC1 endoplasmic reticulum effectors + RAC1:GTP
Outputs: RAC1:GTP:RAC1 endoplasmic reticulum effectors
Takes place in: endoplasmic reticulum membrane
Where:
  RAC1 endoplasmic reticulum effectors = any of KTN1, EMD, ESYT1, LBR, RBM39(2-911), PalmC-YKT6, VRK2
  KTN1 (as a complex) = complex of 2 KTN1
  PalmC-YKT6: with S-palmitoyl-L-cysteine at 194
  RAC1:GTP:RAC1 endoplasmic reticulum effectors = complex of RAC1 endoplasmic reticulum effectors, RAC1:GTP
Evidence (PubMed): 31871319, 8769096

(4) RAC1 GAPs stimulate RAC1 GTPase activity
Inputs: RAC1:GTP [plasma membrane] + H2O [cytosol]
Outputs: RAC1:GDP [plasma membrane] + Pi [cytosol]
Enzyme or catalyst: RAC1 GAPs [cytosol], GTPase activator activity
Where:
  RAC1 GAPs = any of ARHGAP4, ARHGAP9, ARHGAP15, ARHGAP20, ARHGAP22, ARHGAP23, ARHGAP27, ARHGAP30, ARHGAP31, ARHGAP39, ARHGAP44, CHN1, CHN2, FAM13A, FAM13B, ARHGAP45, RALBP1, SH3BP1, SRGAP2, SRGAP3, SYDE2, TAGAP, ABR, ARAP1, ARAP2, ARAP3, ARHGAP1, ARHGAP5, ARHGAP10, ARHGAP12, ARHGAP17, ARHGAP21, ARHGAP24, ARHGAP25, ARHGAP26, ARHGAP29, ARHGAP32, ARHGAP33, ARHGAP35, ARHGAP42, BCR, DEPDC1B, DLC1, GMIP, MYO9B, OPHN1, PIK3R1, PIK3R2, RACGAP1, SRGAP1
Evidence (PubMed): 21865595, 10699171, 17765681, 18249095, 26529257, 15507211, 27713499, 25704760, 10232922, 19494238, 16184169, 22298643, 27481945, 15611138, 15342493, 9582072, 21565175, 12531887, 16777849, 7835339, 11804589, 11431473, 31871319, 12650940, 27216196, 16777452, 11432776, 24352656, 19673492, 25024229, 25211221, 22096251, 21148482, 12877655, 8537347, 16519628, 27566826, 7673236, 9305890, 24960694, 11804590, 7479768, 11672528, 15302923, 28114311, 16862148, 32203420, 15064355, 27117132, 24933155, 16116428, 12093360, 8021274, 9490638, 17077126, 20810653, 9497316, 17804252, 17976533, 25721503, 24259668, 11396949, 16914516, 24086303, 15147912, 12195014, 24335996, 12857875

(5) RAC1 GDIs block activation of RAC1
Inputs: RAC1:GDP [plasma membrane] + ARHGDIA,ARHGDIB [cytosol]
Outputs: RAC1:GDP:RAC1 GDIs [cytosol]
Where:
  ARHGDIA,ARHGDIB = any of ARHGDIA, ARHGDIB
  RAC1:GDP:RAC1 GDIs = complex of RAC1:GDP, ARHGDIA,ARHGDIB
Evidence (PubMed): 23434736, 20400958, 8939998, 1464587, 9113980, 7512369, 19269969

(6) RAC1 binds effectors at the plasma membrane
Inputs: RAC1:GTP [plasma membrane] + RAC1 effectors [cytosol]
Outputs: RAC1:GTP:RAC1 effectors [plasma membrane]
Where:
  RAC1 effectors = any of BAIAP2, CAV1, CDC42BPA, CIT, CIT-3, CYFIP1, FMNL1, IQGAP2 dimer, IQGAP3 dimer, GARRE1, NISCH, NOX1 Complex, NOX2 complex, NOX3 Complex, PAK1 dimer, PAK2 dimer, PAK3 dimer, PAK4, PAK5, PAK6, PARD6A, PI3K alpha, PKN1, PKN2, PLD1, PLD2, WAVE Regulatory Complex, ABI1, ABL2, AMIGO2, BAIAP2L1, CDC42, CDC42EP1, DEPDC1B, DIAPH3, EPHA2, ERBIN, FERMT2, GIT1, GIT2, ITGB1, JAG1, LAMTOR1, MCAM, MPP7, NHS, PLEKHG3, ARHGEF25(1-1191), RAB7A(1-207), SLC1A5, SNAP23, SWAP70, TAOK3, TFRC(1-760), VAMP3, VANGL1, WIP:WASP complex
  FMNL1 (as a complex) = complex of 2 FMNL1
  IQGAP2 dimer = complex of 2 IQGAP2
  IQGAP3 dimer = complex of 2 IQGAP3
  NOX1 Complex = complex of CYBA, NOXA1, NOX1, NOXO1
  NOX2 complex = complex of NCF2, NCF1, NCF4, Cytochrome b-245
  Cytochrome b-245 = complex of CYBA, ferroheme, FAD(3-), CYBB
  ferroheme = ferroheme b(2-)
  NOX3 Complex = complex of NOX3, CYBA, NCF2,NOXA1, NCF1
  NCF2,NOXA1 = any of NCF2, NOXA1
  PAK1 dimer = complex of 2 PAK1
  PAK2 dimer = complex of 2 PAK2
  PAK3 dimer = complex of 2 PAK3
  PI3K alpha = complex of PIK3CA, PI3K-regulatory subunits
  PI3K-regulatory subunits = any of PIK3R1, PIK3R2, PIK3R3 (LOC100856339)
  WAVE Regulatory Complex = complex of Ghost homologue of BRK1, NCKAP1, CYFIP1,CYFIP2, WAVEs, ABI, NCKAP1L
  CYFIP1,CYFIP2 = any of CYFIP1, CYFIP2
  WAVEs = any of WASF2, WASF1, WASF3
  ABI = any of ABI1, ABI2
  WIP:WASP complex = complex of WASL, WIPF1
  RAC1:GTP:RAC1 effectors = complex of RAC1:GTP, RAC1 effectors
Evidence (PubMed): 11803464, 9843499, 14514689, 7559638, 17583407, 10490598, 16636067, 18347018, 10958683, 16507994, 20460433, 16702231, 8756646, 18006505, 22608513, 8798539, 11756552, 10508610, 8543060, 23707487, 11804587, 9792683, 10873802, 8805223, 16762923, 9988689, 10699464, 22970203, 16002401, 11773441, 9822598, 31871319, 8662891, 8107774, 9013646, 11896053, 21730051, 8645157, 18218625, 8816443, 17244649, 29358323

Members (174): ABI1, ABI2, ABL2, ABR, ALS2, AMIGO2, ARAP1, ARAP2, ARAP3, ARHGAP1, ARHGAP10, ARHGAP12, ARHGAP15, ARHGAP17, ARHGAP20, ARHGAP21, ARHGAP22, ARHGAP23, ARHGAP24, ARHGAP25, ARHGAP26, ARHGAP27, ARHGAP29, ARHGAP30, ARHGAP31, ARHGAP32, ARHGAP33, ARHGAP35, ARHGAP39, ARHGAP4, ARHGAP42, ARHGAP44, ARHGAP45, ARHGAP5, ARHGAP9, ARHGDIA, ARHGDIB, ARHGEF10, ARHGEF11, ARHGEF15, ARHGEF19, ARHGEF25, ARHGEF39, ARHGEF4, ARHGEF5, ARHGEF6, ARHGEF7, BAIAP2, BAIAP2L1, BCR, CAV1, CDC42, CDC42BPA, CDC42EP1, CHN1, CHN2, CIT, CYBA, CYBB, CYFIP1, CYFIP2, DEF6, DEPDC1B, DIAPH3, DLC1, DOCK1, DOCK10, DOCK11, DOCK2, DOCK3, DOCK4, DOCK5, DOCK6, DOCK7, DOCK8, DOCK9, ECT2, EMD, EPHA2, ERBIN, ESYT1, FAM13A, FAM13B, FARP1, FARP2, FERMT2, FGD5, FMNL1, GARRE1, GIT1, GIT2, GMIP, GNA13, IQGAP2, IQGAP3, ITGB1, JAG1, KALRN, KTN1, LAMTOR1, LBR, LOC100856339, MCAM, MCF2, MCF2L, MPP7, MYO9B, NCF1, NCF2, NCF4, NCKAP1, NCKAP1L, NGEF, NHS, NISCH, NOX1, NOX3, NOXA1, NOXO1, OPHN1, PAK1, PAK2, PAK3, PAK4, PAK5, PAK6, PARD6A, PIK3CA, PIK3R1, PIK3R2, PKN1, PKN2, PLD1, PLD2, PLEKHG1, PLEKHG2, PLEKHG3, PLEKHG6, PREX1, PREX2, RAB7A, RAC1, RACGAP1, RALBP1, RASGRF2, RBM39, SH3BP1, SLC1A5, SNAP23, SOS1, SOS2, SPATA13, SRGAP1, SRGAP2, SRGAP3, SWAP70, SYDE2, TAGAP, TAOK3, TFRC, TIAM1, TIAM2, VAMP3, VANGL1, VAV1, VAV2, VAV3, VRK2, WASF1, WASF2, WASF3, WASL, WIPF1, YKT6

Pathway: RAC1 GTPase cycle
Reactome R-CFA-9013149

Part of: RHO GTPase cycle

Evidence (PubMed): 32545340, 28202288, 32634437, 32178475, 28055293, 29330095, 27790713, 25309333, 29723737, 27314616, 31027363, 25239922, 32460002, 31277234, 26036474, 25818528, 32362820